Fatty acid biosynthesis - Gemmata massiliana
KEGG pathway gms00061
Organism: Gemmata massiliana (Prokaryotes > Bacteria > Planctomycetota > Gemmata)
Derived from the reference map by orthology, which does not show that the pathway is active here.
Class: Metabolism > Lipid metabolism

## Fatty acid biosynthesis, elongation (module M00083, complete in this genome)
(1) Acetyl-[acyl-carrier protein] + Malonyl-[acyl-carrier protein] => Acetoacetyl-[acp]. Acetyl-[acyl-carrier protein] + Malonyl-[acyl-carrier protein] <=> Acetoacetyl-[acp] + CO2 + Acyl-carrier protein (R04355, EC 2.3.1.179). Catalysed by 3-oxoacyl-[acyl-carrier-protein] synthase II: SOIL9_12770, SOIL9_55330, SOIL9_55340, SOIL9_62300, SOIL9_72150, SOIL9_72160.
(2) Acetoacetyl-[acp] <=> (3R)-3-Hydroxybutanoyl-[acyl-carrier protein]. (3R)-3-Hydroxybutanoyl-[acyl-carrier protein] + NADP+ <=> Acetoacetyl-[acp] + NADPH + H+ (R04533, EC 1.1.1.100). Catalysed by 3-oxoacyl-[acyl-carrier protein] reductase: SOIL9_04740, SOIL9_06020, SOIL9_09470, SOIL9_12530, SOIL9_12540, SOIL9_24270, SOIL9_32060, SOIL9_35470, SOIL9_72190, SOIL9_75490, SOIL9_77780, SOIL9_79360, SOIL9_79600, SOIL9_81440.
(3) (3R)-3-Hydroxybutanoyl-[acyl-carrier protein] <=> But-2-enoyl-[acyl-carrier protein]. (3R)-3-Hydroxybutanoyl-[acyl-carrier protein] <=> But-2-enoyl-[acyl-carrier protein] + H2O (R04428, EC 4.2.1.59). Catalysed by 3-hydroxyacyl-[acyl-carrier-protein] dehydratase: SOIL9_24370, SOIL9_72170, SOIL9_72200.
(4) But-2-enoyl-[acyl-carrier protein] <=> Butyryl-[acp]. Butyryl-[acp] + NAD+ <=> But-2-enoyl-[acyl-carrier protein] + NADH + H+ (R04429, EC 1.3.1.9). Catalysed by enoyl-[acyl-carrier protein] reductase I: SOIL9_50820. Alternatively: Butyryl-[acp] + NADP+ <=> But-2-enoyl-[acyl-carrier protein] + NADPH + H+ (R04430, EC 1.3.1.10). Catalysed by enoyl-[acyl-carrier protein] reductase I: SOIL9_50820.
(5) Butyryl-[acp] + Malonyl-[acyl-carrier protein] => 3-Oxohexanoyl-[acp]. Butyryl-[acp] + Malonyl-[acyl-carrier protein] <=> 3-Oxohexanoyl-[acp] + CO2 + Acyl-carrier protein (R04952, EC 2.3.1.179). Catalysed by 3-oxoacyl-[acyl-carrier-protein] synthase II: SOIL9_12770, SOIL9_55330, SOIL9_55340, SOIL9_62300, SOIL9_72150, SOIL9_72160.
(6) 3-Oxohexanoyl-[acp] <=> (3R)-3-Hydroxyhexanoyl-[acyl-carrier protein]. (3R)-3-Hydroxyhexanoyl-[acyl-carrier protein] + NADP+ <=> 3-Oxohexanoyl-[acp] + NADPH + H+ (R04953, EC 1.1.1.100). Catalysed by 3-oxoacyl-[acyl-carrier protein] reductase: SOIL9_04740, SOIL9_06020, SOIL9_09470, SOIL9_12530, SOIL9_12540, SOIL9_24270, SOIL9_32060, SOIL9_35470, SOIL9_72190, SOIL9_75490, SOIL9_77780, SOIL9_79360, SOIL9_79600, SOIL9_81440.
(7) (3R)-3-Hydroxyhexanoyl-[acyl-carrier protein] <=> trans-Hex-2-enoyl-[acp]. (3R)-3-Hydroxyhexanoyl-[acyl-carrier protein] <=> trans-Hex-2-enoyl-[acp] + H2O (R04954, EC 4.2.1.59). Catalysed by 3-hydroxyacyl-[acyl-carrier-protein] dehydratase: SOIL9_24370, SOIL9_72170, SOIL9_72200.
(8) trans-Hex-2-enoyl-[acp] <=> Hexanoyl-[acp]. Hexanoyl-[acp] + NAD+ <=> trans-Hex-2-enoyl-[acp] + NADH + H+ (R04955, EC 1.3.1.9). Catalysed by enoyl-[acyl-carrier protein] reductase I: SOIL9_50820. Alternatively: Hexanoyl-[acp] + NADP+ <=> trans-Hex-2-enoyl-[acp] + NADPH + H+ (R04956, EC 1.3.1.10). Catalysed by enoyl-[acyl-carrier protein] reductase I: SOIL9_50820.
(9) Hexanoyl-[acp] + Malonyl-[acyl-carrier protein] => 3-Oxooctanoyl-[acp]. Hexanoyl-[acp] + Malonyl-[acyl-carrier protein] <=> 3-Oxooctanoyl-[acp] + CO2 + Acyl-carrier protein (R04957, EC 2.3.1.179). Catalysed by 3-oxoacyl-[acyl-carrier-protein] synthase II: SOIL9_12770, SOIL9_55330, SOIL9_55340, SOIL9_62300, SOIL9_72150, SOIL9_72160.
(10) 3-Oxooctanoyl-[acp] <=> (3R)-3-Hydroxyoctanoyl-[acyl-carrier protein]. (3R)-3-Hydroxyoctanoyl-[acyl-carrier protein] + NADP+ <=> 3-Oxooctanoyl-[acp] + NADPH + H+ (R04536, EC 1.1.1.100). Catalysed by 3-oxoacyl-[acyl-carrier protein] reductase: SOIL9_04740, SOIL9_06020, SOIL9_09470, SOIL9_12530, SOIL9_12540, SOIL9_24270, SOIL9_32060, SOIL9_35470, SOIL9_72190, SOIL9_75490, SOIL9_77780, SOIL9_79360, SOIL9_79600, SOIL9_81440.
(11) (3R)-3-Hydroxyoctanoyl-[acyl-carrier protein] <=> trans-Oct-2-enoyl-[acp]. (3R)-3-Hydroxyoctanoyl-[acyl-carrier protein] <=> trans-Oct-2-enoyl-[acp] + H2O (R04537, EC 4.2.1.59). Catalysed by 3-hydroxyacyl-[acyl-carrier-protein] dehydratase: SOIL9_24370, SOIL9_72170, SOIL9_72200.
(12) trans-Oct-2-enoyl-[acp] <=> Octanoyl-[acp]. Octanoyl-[acp] + NAD+ <=> trans-Oct-2-enoyl-[acp] + NADH + H+ (R04958, EC 1.3.1.9). Catalysed by enoyl-[acyl-carrier protein] reductase I: SOIL9_50820. Alternatively: Octanoyl-[acp] + NADP+ <=> trans-Oct-2-enoyl-[acp] + NADPH + H+ (R04959, EC 1.3.1.10). Catalysed by enoyl-[acyl-carrier protein] reductase I: SOIL9_50820.
(13) Octanoyl-[acp] + Malonyl-[acyl-carrier protein] => 3-Oxodecanoyl-[acp]. Octanoyl-[acp] + Malonyl-[acyl-carrier protein] <=> 3-Oxodecanoyl-[acp] + CO2 + Acyl-carrier protein (R04960, EC 2.3.1.179). Catalysed by 3-oxoacyl-[acyl-carrier-protein] synthase II: SOIL9_12770, SOIL9_55330, SOIL9_55340, SOIL9_62300, SOIL9_72150, SOIL9_72160.
(14) 3-Oxodecanoyl-[acp] <=> (3R)-3-Hydroxydecanoyl-[acyl-carrier protein]. (3R)-3-Hydroxydecanoyl-[acyl-carrier protein] + NADP+ <=> 3-Oxodecanoyl-[acp] + NADPH (R04534, EC 1.1.1.100). Catalysed by 3-oxoacyl-[acyl-carrier protein] reductase: SOIL9_04740, SOIL9_06020, SOIL9_09470, SOIL9_12530, SOIL9_12540, SOIL9_24270, SOIL9_32060, SOIL9_35470, SOIL9_72190, SOIL9_75490, SOIL9_77780, SOIL9_79360, SOIL9_79600, SOIL9_81440.
(15) (3R)-3-Hydroxydecanoyl-[acyl-carrier protein] <=> trans-Dec-2-enoyl-[acp]. (3R)-3-Hydroxydecanoyl-[acyl-carrier protein] <=> trans-Dec-2-enoyl-[acp] + H2O (R04535, EC 4.2.1.59). Catalysed by 3-hydroxyacyl-[acyl-carrier-protein] dehydratase: SOIL9_24370, SOIL9_72170, SOIL9_72200.
(16) trans-Dec-2-enoyl-[acp] <=> Decanoyl-[acp]. Decanoyl-[acp] + NAD+ <=> trans-Dec-2-enoyl-[acp] + NADH + H+ (R04961, EC 1.3.1.9). Catalysed by enoyl-[acyl-carrier protein] reductase I: SOIL9_50820. Alternatively: Decanoyl-[acp] + NADP+ <=> trans-Dec-2-enoyl-[acp] + NADPH + H+ (R04962, EC 1.3.1.10). Catalysed by enoyl-[acyl-carrier protein] reductase I: SOIL9_50820.
(17) Decanoyl-[acp] + Malonyl-[acyl-carrier protein] => 3-Oxododecanoyl-[acp]. Decanoyl-[acp] + Malonyl-[acyl-carrier protein] <=> 3-Oxododecanoyl-[acp] + CO2 + Acyl-carrier protein (R04963, EC 2.3.1.179). Catalysed by 3-oxoacyl-[acyl-carrier-protein] synthase II: SOIL9_12770, SOIL9_55330, SOIL9_55340, SOIL9_62300, SOIL9_72150, SOIL9_72160.
(18) 3-Oxododecanoyl-[acp] <=> (3R)-3-Hydroxydodecanoyl-[acyl-carrier protein]. (3R)-3-Hydroxydodecanoyl-[acyl-carrier protein] + NADP+ <=> 3-Oxododecanoyl-[acp] + NADPH + H+ (R04964, EC 1.1.1.100). Catalysed by 3-oxoacyl-[acyl-carrier protein] reductase: SOIL9_04740, SOIL9_06020, SOIL9_09470, SOIL9_12530, SOIL9_12540, SOIL9_24270, SOIL9_32060, SOIL9_35470, SOIL9_72190, SOIL9_75490, SOIL9_77780, SOIL9_79360, SOIL9_79600, SOIL9_81440.
(19) (3R)-3-Hydroxydodecanoyl-[acyl-carrier protein] <=> trans-Dodec-2-enoyl-[acp]. (3R)-3-Hydroxydodecanoyl-[acyl-carrier protein] <=> trans-Dodec-2-enoyl-[acp] + H2O (R04965, EC 4.2.1.59). Catalysed by 3-hydroxyacyl-[acyl-carrier-protein] dehydratase: SOIL9_24370, SOIL9_72170, SOIL9_72200.
(20) trans-Dodec-2-enoyl-[acp] <=> Dodecanoyl-[acyl-carrier protein]. Dodecanoyl-[acyl-carrier protein] + NAD+ <=> trans-Dodec-2-enoyl-[acp] + NADH + H+ (R04724, EC 1.3.1.9). Catalysed by enoyl-[acyl-carrier protein] reductase I: SOIL9_50820. Alternatively: Dodecanoyl-[acyl-carrier protein] + NADP+ <=> trans-Dodec-2-enoyl-[acp] + NADPH + H+ (R04725, EC 1.3.1.10). Catalysed by enoyl-[acyl-carrier protein] reductase I: SOIL9_50820.
(21) Dodecanoyl-[acyl-carrier protein] + Malonyl-[acyl-carrier protein] => 3-Oxotetradecanoyl-[acp]. Dodecanoyl-[acyl-carrier protein] + Malonyl-[acyl-carrier protein] <=> 3-Oxotetradecanoyl-[acp] + CO2 + Acyl-carrier protein (R04726, EC 2.3.1.179). Catalysed by 3-oxoacyl-[acyl-carrier-protein] synthase II: SOIL9_12770, SOIL9_55330, SOIL9_55340, SOIL9_62300, SOIL9_72150, SOIL9_72160.
(22) 3-Oxotetradecanoyl-[acp] <=> (3R)-3-Hydroxytetradecanoyl-[acyl-carrier protein]. (3R)-3-Hydroxytetradecanoyl-[acyl-carrier protein] + NADP+ <=> 3-Oxotetradecanoyl-[acp] + NADPH + H+ (R04566, EC 1.1.1.100). Catalysed by 3-oxoacyl-[acyl-carrier protein] reductase: SOIL9_04740, SOIL9_06020, SOIL9_09470, SOIL9_12530, SOIL9_12540, SOIL9_24270, SOIL9_32060, SOIL9_35470, SOIL9_72190, SOIL9_75490, SOIL9_77780, SOIL9_79360, SOIL9_79600, SOIL9_81440.
(23) (3R)-3-Hydroxytetradecanoyl-[acyl-carrier protein] <=> trans-Tetradec-2-enoyl-[acp]. (3R)-3-Hydroxytetradecanoyl-[acyl-carrier protein] <=> trans-Tetradec-2-enoyl-[acp] + H2O (R04568, EC 4.2.1.59). Catalysed by 3-hydroxyacyl-[acyl-carrier-protein] dehydratase: SOIL9_24370, SOIL9_72170, SOIL9_72200.
(24) trans-Tetradec-2-enoyl-[acp] <=> Tetradecanoyl-[acp]. Tetradecanoyl-[acp] + NAD+ <=> trans-Tetradec-2-enoyl-[acp] + NADH + H+ (R04966, EC 1.3.1.9). Catalysed by enoyl-[acyl-carrier protein] reductase I: SOIL9_50820. Alternatively: Tetradecanoyl-[acp] + NADP+ <=> trans-Tetradec-2-enoyl-[acp] + NADPH + H+ (R04967, EC 1.3.1.10). Catalysed by enoyl-[acyl-carrier protein] reductase I: SOIL9_50820.
(25) Tetradecanoyl-[acp] + Malonyl-[acyl-carrier protein] => 3-Oxohexadecanoyl-[acp]. Tetradecanoyl-[acp] + Malonyl-[acyl-carrier protein] <=> 3-Oxohexadecanoyl-[acp] + CO2 + Acyl-carrier protein (R04968, EC 2.3.1.179). Catalysed by 3-oxoacyl-[acyl-carrier-protein] synthase II: SOIL9_12770, SOIL9_55330, SOIL9_55340, SOIL9_62300, SOIL9_72150, SOIL9_72160.
(26) 3-Oxohexadecanoyl-[acp] <=> (3R)-3-Hydroxypalmitoyl-[acyl-carrier protein]. (3R)-3-Hydroxypalmitoyl-[acyl-carrier protein] + NADP+ <=> 3-Oxohexadecanoyl-[acp] + NADPH + H+ (R04543, EC 1.1.1.100). Catalysed by 3-oxoacyl-[acyl-carrier protein] reductase: SOIL9_04740, SOIL9_06020, SOIL9_09470, SOIL9_12530, SOIL9_12540, SOIL9_24270, SOIL9_32060, SOIL9_35470, SOIL9_72190, SOIL9_75490, SOIL9_77780, SOIL9_79360, SOIL9_79600, SOIL9_81440.
(27) (3R)-3-Hydroxypalmitoyl-[acyl-carrier protein] <=> trans-Hexadec-2-enoyl-[acp]. (3R)-3-Hydroxypalmitoyl-[acyl-carrier protein] <=> trans-Hexadec-2-enoyl-[acp] + H2O (R04544, EC 4.2.1.59). Catalysed by 3-hydroxyacyl-[acyl-carrier-protein] dehydratase: SOIL9_24370, SOIL9_72170, SOIL9_72200.
(28) trans-Hexadec-2-enoyl-[acp] <=> Hexadecanoyl-[acp]. Hexadecanoyl-[acp] + NAD+ <=> trans-Hexadec-2-enoyl-[acp] + NADH + H+ (R04969, EC 1.3.1.9). Catalysed by enoyl-[acyl-carrier protein] reductase I: SOIL9_50820. Alternatively: Hexadecanoyl-[acp] + NADP+ <=> trans-Hexadec-2-enoyl-[acp] + NADPH + H+ (R04970, EC 1.3.1.10). Catalysed by enoyl-[acyl-carrier protein] reductase I: SOIL9_50820.

## Fatty acid biosynthesis, initiation (module M00082, complete in this genome)
(1) Acetyl-CoA <=> Malonyl-CoA. ATP + Acetyl-CoA + HCO3- <=> ADP + Orthophosphate + Malonyl-CoA (R00742, EC 6.4.1.2). Catalysed by acetyl-CoA carboxylase, biotin carboxylase subunit: SOIL9_72100; acetyl-CoA carboxylase carboxyl transferase subunit alpha: SOIL9_27590; acetyl-CoA carboxylase carboxyl transferase subunit beta: SOIL9_11600; acetyl-CoA carboxylase biotin carboxyl carrier protein: SOIL9_72090.
(2) Malonyl-CoA => Malonyl-[acyl-carrier protein]. Malonyl-CoA + Acyl-carrier protein <=> CoA + Malonyl-[acyl-carrier protein] (R01626, EC 2.3.1.39). Catalysed by [acyl-carrier-protein] S-malonyltransferase: SOIL9_62320.
(3) From the substrate of step 1: Acetyl-CoA => Acetyl-[acyl-carrier protein]. Reaction R01624. No gene is listed for this step.
(4) Acetyl-[acyl-carrier protein] + Malonyl-[acyl-carrier protein] => Acetoacetyl-[acp]. Reaction R04355 (SOIL9_12770, SOIL9_55330, SOIL9_55340, SOIL9_62300, SOIL9_72150, SOIL9_72160), as in step 1 of module M00083.
Alternative to steps 3-4: Acetyl-CoA + Malonyl-[acyl-carrier protein] => Acetoacetyl-[acp]. Acetyl-CoA + Malonyl-[acyl-carrier protein] <=> Acetoacetyl-[acp] + CoA + CO2 (R10707, EC 2.3.1.180). Catalysed by 3-oxoacyl-[acyl-carrier-protein] synthase III: SOIL9_17540, SOIL9_75360, SOIL9_83850.

## Further reactions
Acyl-[acyl-carrier protein] + Malonyl-[acyl-carrier protein] => 3-Oxoacyl-[acyl-carrier protein]. Acyl-[acyl-carrier protein] + Malonyl-[acyl-carrier protein] <=> 3-Oxoacyl-[acyl-carrier protein] + CO2 + Acyl-carrier protein (R02768, EC 2.3.1.179). Catalysed by 3-oxoacyl-[acyl-carrier-protein] synthase II: SOIL9_12770, SOIL9_55330, SOIL9_55340, SOIL9_62300, SOIL9_72150, SOIL9_72160.
3-Oxoacyl-[acyl-carrier protein] <=> (3R)-3-Hydroxyacyl-[acyl-carrier protein]. (3R)-3-Hydroxyacyl-[acyl-carrier protein] + NADP+ <=> 3-Oxoacyl-[acyl-carrier protein] + NADPH + H+ (R02767, EC 1.1.1.100). Catalysed by 3-oxoacyl-[acyl-carrier protein] reductase: SOIL9_04740, SOIL9_06020, SOIL9_09470, SOIL9_12530, SOIL9_12540, SOIL9_24270, SOIL9_32060, SOIL9_35470, SOIL9_72190, SOIL9_75490, SOIL9_77780, SOIL9_79360, SOIL9_79600, SOIL9_81440.
(3R)-3-Hydroxyacyl-[acyl-carrier protein] <=> trans-2,3-Dehydroacyl-[acyl-carrier protein]. (3R)-3-Hydroxyacyl-[acyl-carrier protein] <=> trans-2,3-Dehydroacyl-[acyl-carrier protein] + H2O (R10208, EC 4.2.1.59). Catalysed by 3-hydroxyacyl-[acyl-carrier-protein] dehydratase: SOIL9_24370, SOIL9_72170, SOIL9_72200.
trans-2,3-Dehydroacyl-[acyl-carrier protein] <=> Acyl-[acyl-carrier protein]. Acyl-[acyl-carrier protein] + NAD+ <=> trans-2,3-Dehydroacyl-[acyl-carrier protein] + NADH + H+ (R01403, EC 1.3.1.9). Catalysed by enoyl-[acyl-carrier protein] reductase I: SOIL9_50820.
trans-2,3-Dehydroacyl-[acyl-carrier protein] <=> Acyl-[acyl-carrier protein]. Acyl-[acyl-carrier protein] + NADP+ <=> trans-2,3-Dehydroacyl-[acyl-carrier protein] + NADPH + H+ (R01404, EC 1.3.1.10). Catalysed by enoyl-[acyl-carrier protein] reductase I: SOIL9_50820.
Hexadecanoyl-[acp] + Malonyl-[acyl-carrier protein] => 3-Oxostearoyl-[acp]. Hexadecanoyl-[acp] + Malonyl-[acyl-carrier protein] <=> 3-Oxostearoyl-[acp] + Acyl-carrier protein + CO2 (R07762, EC 2.3.1.179). Catalysed by 3-oxoacyl-[acyl-carrier-protein] synthase II: SOIL9_12770, SOIL9_55330, SOIL9_55340, SOIL9_62300, SOIL9_72150, SOIL9_72160.
3-Oxostearoyl-[acp] <=> (3R)-3-Hydroxyoctadecanoyl-[acyl-carrier protein]. 3-Oxostearoyl-[acp] + NADPH + H+ <=> (3R)-3-Hydroxyoctadecanoyl-[acyl-carrier protein] + NADP+ (R07763, EC 1.1.1.100). Catalysed by 3-oxoacyl-[acyl-carrier protein] reductase: SOIL9_04740, SOIL9_06020, SOIL9_09470, SOIL9_12530, SOIL9_12540, SOIL9_24270, SOIL9_32060, SOIL9_35470, SOIL9_72190, SOIL9_75490, SOIL9_77780, SOIL9_79360, SOIL9_79600, SOIL9_81440.
(3R)-3-Hydroxyoctadecanoyl-[acyl-carrier protein] <=> (2E)-Octadecenoyl-[acp]. (3R)-3-Hydroxyoctadecanoyl-[acyl-carrier protein] <=> (2E)-Octadecenoyl-[acp] + H2O (R07764, EC 2.3.1.-, 4.2.1.-). Catalysed by 3-hydroxyacyl-[acyl-carrier-protein] dehydratase: SOIL9_24370, SOIL9_72170, SOIL9_72200.
(2E)-Octadecenoyl-[acp] <=> Octadecanoyl-[acyl-carrier protein]. (2E)-Octadecenoyl-[acp] + NADH + H+ <=> Octadecanoyl-[acyl-carrier protein] + NAD+ (R07765, EC 1.3.1.9). Catalysed by enoyl-[acyl-carrier protein] reductase I: SOIL9_50820.
Octadecanoyl-[acyl-carrier protein] => Oleoyl-[acyl-carrier protein]. Octadecanoyl-[acyl-carrier protein] + 2 Reduced ferredoxin + Oxygen + 2 H+ <=> Oleoyl-[acyl-carrier protein] + 2 Oxidized ferredoxin + 2 H2O (R03370, EC 1.14.19.2). Catalysed by acyl-[acyl-carrier protein] desaturase: SOIL9_22420, SOIL9_55350.
Hexadecanoyl-[acp] => Hexadecenoyl-[acyl-carrier protein]. Hexadecanoyl-[acp] + 2 Reduced ferredoxin + Oxygen + 2 H+ <=> Hexadecenoyl-[acyl-carrier protein] + 2 Oxidized ferredoxin + 2 H2O (R08161, EC 1.14.19.2). Catalysed by acyl-[acyl-carrier protein] desaturase: SOIL9_22420, SOIL9_55350.

## Other genes on the map
SOIL9_54110: Acyl carrier protein OS=Singulisphaera acidiphila (strain ATCC BAA-1392 / DSM 18658 / VKM B-2454 / MOB10) GN=Sinac_5566 PE=4 SV=1: PP-binding [K02078]
SOIL9_62310: acyl carrier protein : Acyl carrier protein OS=Isosphaera pallida (strain ATCC 43644 / DSM 9630 / IS1B) GN=acpP PE=3 SV=1: PP-binding [K02078]
SOIL9_72180: acyl carrier protein : Acyl carrier protein OS=Planctomyces brasiliensis (strain ATCC 49424 / DSM 5305 / JCM 21570 / NBRC 103401 / IFAM 1448) GN=acpP PE=3 SV=1: PP-binding [K02078]

## Compounds on the reference map, across all species
Acetyl-CoA; Malonyl-CoA; Palmitoyl-CoA; Acyl-[acyl-carrier protein]; Acyl-carrier protein; Hexadecanoic acid; Malonate; Long-chain fatty acid; 3-Oxoacyl-[acyl-carrier protein]; trans-2,3-Dehydroacyl-[acyl-carrier protein]; (9Z)-Octadecenoic acid; Oleoyl-[acyl-carrier protein]; Malonyl-[acyl-carrier protein]; (3R)-3-Hydroxyacyl-[acyl-carrier protein]; Octadecanoic acid; Decanoic acid; Dodecanoic acid; Long-chain acyl-CoA; Acetyl-[acyl-carrier protein]; Octadecanoyl-[acyl-carrier protein]; cis-Dec-3-enoyl-[acp]; But-2-enoyl-[acyl-carrier protein]; (3R)-3-Hydroxybutanoyl-[acyl-carrier protein]; (3R)-3-Hydroxydecanoyl-[acyl-carrier protein]; (3R)-3-Hydroxyoctanoyl-[acyl-carrier protein]; (3R)-3-Hydroxypalmitoyl-[acyl-carrier protein]; (3R)-3-Hydroxytetradecanoyl-[acyl-carrier protein]; Dodecanoyl-[acyl-carrier protein]; Acetoacetyl-[acp]; Butyryl-[acp]; 3-Oxohexanoyl-[acp]; (3R)-3-Hydroxyhexanoyl-[acyl-carrier protein]; trans-Hex-2-enoyl-[acp]; Hexanoyl-[acp]; 3-Oxooctanoyl-[acp]; trans-Oct-2-enoyl-[acp]; Octanoyl-[acp]; 3-Oxodecanoyl-[acp]; trans-Dec-2-enoyl-[acp]; Decanoyl-[acp]; 3-Oxododecanoyl-[acp]; (3R)-3-Hydroxydodecanoyl-[acyl-carrier protein]; trans-Dodec-2-enoyl-[acp]; 3-Oxotetradecanoyl-[acp]; trans-Tetradec-2-enoyl-[acp]; Tetradecanoyl-[acp]; 3-Oxohexadecanoyl-[acp]; trans-Hexadec-2-enoyl-[acp]; Hexadecanoyl-[acp]; Octanoic acid; Tetradecanoic acid; (9Z)-Hexadecenoic acid; 3-Oxostearoyl-[acp]; (3R)-3-Hydroxyoctadecanoyl-[acyl-carrier protein]; (2E)-Octadecenoyl-[acp]; Hexadecenoyl-[acyl-carrier protein]; Long-chain acyl-[acyl-carrier protein]; n-7 Unsaturated acyl-[acyl-carrier protein]

## Modules complete in this genome
Fatty acid biosynthesis, initiation (M00082)
Fatty acid biosynthesis, elongation (M00083)

## Related pathways
Citrate cycle (TCA cycle); Fatty acid degradation; Mycolic acid biosynthesis; beta-Alanine metabolism; Glycerolipid metabolism; Glycerophospholipid metabolism; Pyruvate metabolism; Lipoic acid metabolism
